Pathway: Folate transport and metabolism - Pendulispora brunnea
KEGG pathway pbru04981
Organism: Pendulispora brunnea (Prokaryotes > Bacteria > Myxococcota > Pendulispora)
The steps and any description are KEGG's general ones. This genome's genes are matched to them by orthology.
Only part of this genome's gene assignments is listed here.
Class: Organismal Systems > Digestive system

Genes:
* metH (LZC95_13145): 5-methyltetrahydrofolate--homocysteine methyltransferase [K00548; EC 2.1.1.13]
* LZC95_27080: serine hydroxymethyltransferase [K00600; EC 2.1.2.1]
